Pathway: Peroxisome - Rathayibacter oskolensis
KEGG pathway roe04146
Organism: Rathayibacter oskolensis (Prokaryotes > Bacteria > Actinomycetota > Rathayibacter)
The steps and any description are KEGG's general ones. This genome's genes are matched to them by orthology.
Class: Cellular Processes > Transport and catabolism

Genes:
  Q0F99_02420: long-chain fatty acid--CoA ligase [K01897; EC 6.2.1.3]
  nudC (Q0F99_14675): NAD(+) diphosphatase [K03426; EC 3.6.1.22]
  Q0F99_02330: NADP-dependent isocitrate dehydrogenase [K00031; EC 1.1.1.42]
  Q0F99_09125: catalase [K03781; EC 1.11.1.6]
  Q0F99_17400: superoxide dismutase [K04564; EC 1.15.1.1]
